Na+-translocating Fd:NADH oxidoreductase in Wansuia hejianensis NSJ-29

Genome GCF_014337215.1 (Clostridia); 6 of 6 orthologous groups present.

- RnfA, Na+-translocating ferredoxin:NAD+ oxidoreductase RNF, RnfA subunit (COG4657; EC 7.2.1.2): H9Q79_RS05115 (WP_118643739.1, 191 aa)
- RnfB, Na+-translocating ferredoxin:NAD+ oxidoreductase RNF, RnfB subunit (COG2878; EC 7.2.1.2): H9Q79_RS05110 (WP_118643741.1, 266 aa)
- RnfC, Na+-translocating ferredoxin:NAD+ oxidoreductase  RNF, RnfC subunit (COG4656; EC 7.2.1.2): H9Q79_RS05135 (WP_118643731.1, 438 aa), H9Q79_RS16990 (WP_118646765.1, 441 aa)
- RnfD, Na+-translocating ferredoxin:NAD+ oxidoreductase  RNF, RnfD subunit (COG4658; EC 7.2.1.2): H9Q79_RS05130 (WP_249329325.1, 323 aa)
- RnfE, Na+-translocating ferredoxin:NAD+ oxidoreductase  RNF, RnfE subunit (COG4660; EC 7.2.1.2): H9Q79_RS05120 (WP_118643737.1, 228 aa)
- RnfG, Na+-translocating ferredoxin:NAD+ oxidoreductase RNF, RnfG subunit (COG4659; EC 7.2.1.2): H9Q79_RS05125 (WP_118643735.1, 206 aa)
